A KEGG organism pathway
Organism: Cucumis melo (muskmelon) (Eukaryotes > Plants > Eudicots > Cucumber family)
Genes are placed on KEGG's reference pathway by orthology. The organism may not use every step.

Reactions:
  Cadaverine => 5-Aminopentanal. Cadaverine + H2O + Oxygen <=> 5-Aminopentanal + Ammonia + Hydrogen peroxide (R06740, EC 1.4.3.21). Catalysed by primary-amine oxidase: 103502378, 103482657, 103482659, 103491401, 103491399, 103491400.
  L-Phenylalanine <=> Phenylpyruvate. L-Phenylalanine + 2-Oxoglutarate <=> Phenylpyruvate + L-Glutamate (R00694, EC 2.6.1.1, 2.6.1.5, 2.6.1.9). Catalysed by aspartate aminotransferase, chloroplastic: 103488335; tyrosine aminotransferase: 103501785, 103490501; histidinol-phosphate aminotransferase: 103500052; aspartate aminotransferase, cytoplasmic: 103503710; aspartate aminotransferase, mitochondrial: 103502185, 103501468; bifunctional aspartate aminotransferase and glutamate/aspartate-prephenate aminotransferase: 103494808.
  N-Methylputrescine => 1-Methylpyrrolinium. N-Methylputrescine + Oxygen + H+ <=> 1-Methylpyrrolinium + Hydrogen peroxide + Ammonia (R04027, EC 1.4.3.21). Catalysed by primary-amine oxidase: 103502378, 103482657, 103482659, 103491401, 103491399, 103491400.
  Tropinone => Tropine. Tropine + NADP+ <=> Tropinone + NADPH + H+ (R02832, EC 1.1.1.206). Catalysed by tropinone reductase I: 103500241, 103497133, 103486361, 103486364.

Other genes on the map:
  103491706: chalcone synthase 2 [K00660; EC 2.3.1.74]

Name of this pathway: Tropane, piperidine and pyridine alkaloid biosynthesis - Cucumis melo (muskmelon)
KEGG pathway cmo00960
Class: Metabolism > Biosynthesis of other secondary metabolites
